Organism: Eucalyptus grandis
Source: MapMan bin assignment (PLAZA 5.0)

Proteome (118):
Eucgr.C02263 Eucgr.C03690 Eucgr.C03923 Eucgr.D00304 Eucgr.E01228 Eucgr.E01232 Eucgr.E02080 Eucgr.G00095 Eucgr.G01604 Eucgr.H00134 Eucgr.H02102 Eucgr.H04568 Eucgr.H04647 Eucgr.I00371 Eucgr.J02686 Eucgr.K00006 Eucgr.K00455 Eucgr.L01912 Eucgr.L03160 Eucgr.L03240 Eucgr.L03521 LOC104414337 LOC104414435 LOC104414478 LOC104415157
LOC104415605 LOC104415617 LOC104415686 LOC104415736 LOC104415757 LOC104415942 LOC104416583 LOC104417183 LOC104418444 LOC104418445 LOC104419121 LOC104419669 LOC104420002 LOC104420969 LOC104421117 LOC104421287 LOC104421302 LOC104421404 LOC104421613 LOC104421849 LOC104422750 LOC104423040 LOC104423103 LOC104423264 LOC104424251
LOC104424428 LOC104424551 LOC104425627 LOC104426169 LOC104426232 LOC104426531 LOC104426558 LOC104426787 LOC104426989 LOC104428052 LOC104428576 LOC104428813 LOC104428816 LOC104430105 LOC104430189 LOC104432279 LOC104433384 LOC104433505 LOC104433623 LOC104433631 LOC104433746 LOC104433747 LOC104433926 LOC104433976 LOC104434013
LOC104434057 LOC104435631 LOC104436520 LOC104437298 LOC104437320 LOC104437358 LOC104440890 LOC104441286 LOC104441290 LOC104441403 LOC104441930 LOC104442187 LOC104442341 LOC104443602 LOC104443735 LOC104444227 LOC104444793 LOC104444796 LOC104444802 LOC104444962 LOC104445142 LOC104446219 LOC104448679 LOC104449590 LOC104449821
LOC104449874 LOC104449945 LOC104450684 LOC104450838 LOC104452151 LOC104453952 LOC104454007 LOC104454264 LOC104454381 LOC104454677 LOC104455825 LOC104456030 LOC104456092 LOC104456192 LOC104456499 LOC104456543 LOC104456732 LOC108954486

Processome (42):
- LOC104438377 (cytoplasmic 60S subunit biogenesis factor REI1 homolog 1)
- LOC104419226 (pescadillo homolog)
- LOC104454114 (uncharacterized RNA-binding protein C1827.05c)
- Eucgr.G02299
- LOC104454620 (notchless protein homolog)
- LOC104449109 (probable 28S rRNA (cytosine(4447)-C(5))-methyltransferase)
- Eucgr.L01138
- LOC104419948 (mRNA turnover protein 4 homolog)
- LOC104426881 (guanine nucleotide-binding protein-like NSN1)
- LOC104444486 (probable rRNA-processing protein EBP2 homolog)
- LOC104454063 (ribosome maturation protein SBDS)
- Eucgr.J02836
- LOC104430606 (hypothetical protein)
- LOC104419881 (60S ribosomal export protein NMD3)
- LOC104418859 (RNA-binding protein 28)
- LOC104436615 (WD repeat-containing protein DDB_G0290555)
- LOC104450666 (nucleolar GTP-binding protein 1)
- LOC104424365 (WD repeat-containing protein 74)
- LOC104421360 (GTPase LSG1-2)
- LOC104419420 (ribosome biogenesis protein WDR12 homolog)
- LOC104454195 (nucleolar complex protein 2 homolog)
- LOC104433806 (nucleolar complex protein 2 homolog)
- LOC104422858 (eukaryotic translation initiation factor 6-2)
- LOC104443294 (ribosome production factor 1)
- LOC104438243 (probable 28S rRNA (cytosine(4447)-C(5))-methyltransferase)
- Eucgr.L02379
- LOC104444852 (ribosome biogenesis regulatory protein homolog)
- LOC104426077 (ribosome biogenesis protein NSA2 homolog)
- LOC104433204 (elongation factor-like GTPase 1)
- LOC104452586 (ribosome biogenesis protein BOP1 homolog)
- LOC104450142 (nuclear/nucleolar GTPase 2)
- LOC104438427 (ribosome production factor 2 homolog)
- LOC104444550 (nucleolar complex protein 3 homolog)
- LOC104421022 (ribosome biogenesis protein NOP53)
- LOC104426368 (ERBB-3 BINDING PROTEIN 1)
- Eucgr.K01460
- LOC104456785 (nucleolar protein 16)
- LOC104422905 (CCAAT/enhancer-binding protein zeta)
- Eucgr.L01140
- LOC104451437 (nucleolar complex protein 3 homolog)
- LOC104426765 (peter Pan-like protein)
- LOC104449318 (protein ROOT INITIATION DEFECTIVE 3)

MapMan bin: Protein biosynthesis > ribosome biogenesis > large ribosomal subunit (LSU)
Identifier: 17.1.2
Parent bin: Protein biosynthesis > ribosome biogenesis
Child terms with annotated genes: Protein biosynthesis > ribosome biogenesis > large ribosomal subunit (LSU) > LSU proteome (118); Protein biosynthesis > ribosome biogenesis > large ribosomal subunit (LSU) > LSU processome (42)
